A KEGG organism pathway
Organism: Eumetopias jubatus (Steller sea lion) (Eukaryotes > Animals > Mammals > Carnivora)
Derived from the reference map by orthology, which does not show that the pathway is active here.

[Interactions and regulation (reference wiring, genes placed by orthology)]
  AKT2 group (AKT2, AKT1, AKT3, 114203265 [AKT]) activates PDE3B.
  PDE3B inhibits 3',5'-Cyclic AMP.
  3',5'-Cyclic AMP activates PRKACA/PRKACB.
  PRKACA/PRKACB activates CREB1 group (CREB1, ATF2, ATF4, CREB3L4, CREB3L2, CREB3L1, CREB3, CREB3L3, CREB5), ITPR1/ITPR2/ITPR3, PFKFB1 and the complex of PHKB group (PHKB, PHKA1, PHKA2, PHKG1, PHKG2) + CALM3 group (CALM3, CALM1, CALML4, CALM2, CALML6, 114197118 [CALM], 114209406 [CALM], 114217752 [CALM], 114217770 [CALM], 114218775 [CALM]) by phosphorylation.
  PRKACA/PRKACB inhibits SIK2, GYS1/GYS2 and PKM by phosphorylation.
  PRKACA/PRKACB indirectly activates PPP4R3A group (PPP4R3A, PPP4R3B, PPP4C, 114197586 [SMEK]) and PRKAA1 group (PRKAA1, PRKAA2, PRKAB2, PRKAB1, PRKAG2, PRKAG3, PRKAG1, 114203348 [PRKAB]).
  CREB1 group changes state to CREB1 group.
  PPP4R3A group inhibits CRTC2 by dephosphorylation.
  CRTC2 changes state to CRTC2.
  SIK2 inhibits CRTC2 by phosphorylation.
  PRKAA1 group inhibits ACACA/ACACB by phosphorylation.
  The complex of PHKB group + CALM3 group activates PYGL/PYGM/PYGB by phosphorylation.
  The complex of CREB1 group + CRTC2 + EP300/CREBBP induces expression of PPARGC1A, SIK1, G6PC3/G6PC1/G6PC2, PCK1/PCK2 and CPT1A/CPT1B/CPT1C.
  PPARGC1A changes state to PPARGC1A.
  SIK1 inhibits CRTC2 by phosphorylation.
  GCG activates GCGR.
  GCGR activates GNAS/114197962 [GNAS] and GNAQ.
  GNAQ activates PLCB1 group (PLCB1, PLCB4, PLCB3, PLCB2).
  PLCB1 group activates D-myo-Inositol 1,4,5-trisphosphate.
  D-myo-Inositol 1,4,5-trisphosphate activates ITPR1/ITPR2/ITPR3.
  GNAS/114197962 [GNAS] activates ADCY2.
  ADCY2 activates 3',5'-Cyclic AMP.
  Calcium cation activates CAMK2B group (CAMK2B, CAMK2A, CAMK2G, CAMK2D, 114211871 [CAMK2]) and PPP3CA group (PPP3CA, PPP3CB, PPP3CC, PPP3R2, PPP3R1).
  PPP3CA group activates CRTC2 by dephosphorylation.
  CAMK2B group indirectly activates FOXO1 by phosphorylation.
  FOXO1 changes state to FOXO1.
  The complex of PPARGC1A + PPARA induces expression of G6PC3/G6PC1/G6PC2, PCK1/PCK2 and CPT1A/CPT1B/CPT1C.
  The complex of PPARGC1A + FOXO1 induces expression of G6PC3/G6PC1/G6PC2, PCK1/PCK2 and CPT1A/CPT1B/CPT1C.
  Malonyl-CoA inhibits CPT1A/CPT1B/CPT1C.
  PRMT1 activates FOXO1.
  beta-D-Fructose 2,6-bisphosphate activates PFKP/PFKM/PFKL.
  beta-D-Fructose 2,6-bisphosphate inhibits FBP1/FBP2.

[Genes]
  CALM3 (114197096): calmodulin-3 [K02183]
  114197118: calmodulin-like [K02183]
  PPARGC1A (114197341): peroxisome proliferator-activated receptor gamma coactivator 1-alpha isoform X1 [K07202]
  114197586: serine\/threonine-protein phosphatase 4 regulatory subunit 3B-like [K17491]
  PRKACA (114197723): cAMP-dependent protein kinase catalytic subunit alpha isoform X1 [K04345; EC 2.7.11.11]
  GNAS (114197913): guanine nucleotide-binding protein G(s) subunit alpha isoforms XLas isoform X1 [K04632]
  PCK1 (114197938): phosphoenolpyruvate carboxykinase, cytosolic [GTP] isoform X1 [K01596; EC 4.1.1.32]
  114197962: neuroendocrine secretory protein 55 [K04632]
  PRKAG2 (114197984): 5'-AMP-activated protein kinase subunit gamma-2 isoform X1 [K07200]
  CRTC2 (114198645): CREB-regulated transcription coactivator 2 isoform X1 [K16333]
  CREB3L4 (114198708): cyclic AMP-responsive element-binding protein 3-like protein 4 isoform X1 [K09048]
  GNAQ (114198742): guanine nucleotide-binding protein G(q) subunit alpha [K04634]
  PHKB (114199371): phosphorylase b kinase regulatory subunit beta [K07190]
  GYS1 (114199538): glycogen [starch] synthase, muscle [K00693; EC 2.4.1.11]
  PRMT1 (114199640): protein arginine N-methyltransferase 1 isoform X1 [K11434; EC 2.1.1.319]
  CPT1C (114199644): carnitine O-palmitoyltransferase 1, brain isoform isoform X1 [K19524; EC 2.3.1.21]
  PRKAG3 (114200181): 5'-AMP-activated protein kinase subunit gamma-3 [K07200]
  114200222: L-lactate dehydrogenase B chain [K00016; EC 1.1.1.27]
  G6PC3 (114200576): glucose-6-phosphatase 3 isoform X1 [K01084; EC 3.1.3.9]
  PFKFB1 (114200781): 6-phosphofructo-2-kinase/fructose-2, 6-bisphosphatase 1 isoform X1 [K19028; EC 2.7.1.105, 3.1.3.46]
  114200796: L-lactate dehydrogenase A chain-like [K00016; EC 1.1.1.27]
  PPP3CA (114201320): serine/threonine-protein phosphatase 2B catalytic subunit alpha isoform isoform X1 [K04348; EC 3.1.3.16]
  G6PC1 (114201342): glucose-6-phosphatase isoform X1 [K01084; EC 3.1.3.9]
  PGAM2 (114202270): phosphoglycerate mutase 2 [K01834; EC 5.4.2.11]
  GCK (114202278): glucokinase isoform X1 [K12407; EC 2.7.1.2]
  CAMK2B (114202281): calcium/calmodulin-dependent protein kinase type II subunit beta [K04515; EC 2.7.11.17]
  114202952: L-lactate dehydrogenase B chain-like [K00016; EC 1.1.1.27]
  114203265: RAC-beta serine/threonine-protein kinase [K04456; EC 2.7.11.1]
  AKT2 (114203268): RAC-beta serine/threonine-protein kinase [K04456; EC 2.7.11.1]
  PRKAB2 (114203347): 5'-AMP-activated protein kinase, regulatory beta subunit [K07199]
  114203348: 5'-AMP-activated protein kinase, regulatory beta subunit [K07199]
  PRKAA1 (114204800): 5'-AMP-activated protein kinase catalytic subunit alpha-1 isoform X1 [K07198; EC 2.7.11.31]
  CALM1 (114204978): calmodulin-1 [K02183]
  PPP4R3A (114205030): serine/threonine-protein phosphatase 4 regulatory subunit 3A isoform X1 [K17491]
  PGAM1 (114205296): phosphoglycerate mutase 1 [K01834; EC 5.4.2.11]
  CALML4 (114206437): calmodulin-like protein 4 isoform X1 [K02183]
  AKT1 (114206518): RAC-alpha serine/threonine-protein kinase isoform X1 [K04456; EC 2.7.11.1]
  PKM (114206544): pyruvate kinase PKM isoform X1 [K00873; EC 2.7.1.40]
  114207015: L-lactate dehydrogenase B chain-like [K00016; EC 1.1.1.27]
  SLC2A2 (114207055): solute carrier family 2, facilitated glucose transporter member 2 isoform X1 [K07593]
  114207406: L-lactate dehydrogenase A chain-like isoform X1 [K00016; EC 1.1.1.27]
  PHKA1 (114207484): phosphorylase b kinase regulatory subunit alpha, skeletal muscle isoform isoform X1 [K07190]
  ITPR1 (114207665): inositol 1,4,5-trisphosphate receptor type 1 isoform X1 [K04958]
  114208265: L-lactate dehydrogenase A chain isoform X1 [K00016; EC 1.1.1.27]
  PRKACB (114208397): cAMP-dependent protein kinase catalytic subunit beta isoform X1 [K04345; EC 2.7.11.11]
  114209302: L-lactate dehydrogenase A-like 6A [K00016; EC 1.1.1.27]
  114209406: calmodulin-like [K02183]
  114209517: L-lactate dehydrogenase A chain-like isoform X1 [K00016; EC 1.1.1.27]
  114209521: L-lactate dehydrogenase B chain-like [K00016; EC 1.1.1.27]
  PPP4R3B (114209747): serine/threonine-protein phosphatase 4 regulatory subunit 3B isoform X1 [K17491]
  CALM2 (114209774): calmodulin-2 [K02183]
  114209852: L-lactate dehydrogenase A-like 6B isoform X1 [K00016; EC 1.1.1.27]
  FOXO1 (114210547): forkhead box protein O1 [K07201]
  114210741: L-lactate dehydrogenase A chain-like isoform X1 [K00016; EC 1.1.1.27]
  114211052: L-lactate dehydrogenase A chain-like isoform X1 [K00016; EC 1.1.1.27]
  SIK2 (114211330): serine/threonine-protein kinase SIK2 isoform X1 [K16311; EC 2.7.11.1]
  CREB3L2 (114211711): cyclic AMP-responsive element-binding protein 3-like protein 2 isoform X1 [K09048]
  114211871: calcium/calmodulin-dependent protein kinase type II subunit alpha-like [K04515; EC 2.7.11.17]
  CAMK2A (114211898): calcium/calmodulin-dependent protein kinase type II subunit alpha isoform X1 [K04515; EC 2.7.11.17]
  PRKAA2 (114212116): 5'-AMP-activated protein kinase catalytic subunit alpha-2 [K07198; EC 2.7.11.31]
  PYGL (114212728): glycogen phosphorylase, liver form isoform X1 [K00688; EC 2.4.1.1]
  CALML6 (114213217): calmodulin-like protein 6 [K02183]
  PPP3R2 (114213552): calcineurin subunit B type 2 [K06268]
  ACACA (114213809): acetyl-CoA carboxylase 1 isoform X1 [K11262; EC 6.4.1.2, 6.3.4.14, 2.1.3.15]
  CAMK2G (114214078): calcium/calmodulin-dependent protein kinase type II subunit gamma isoform X1 [K04515; EC 2.7.11.17]
  PPP3CB (114214123): serine/threonine-protein phosphatase 2B catalytic subunit beta isoform isoform X1 [K04348; EC 3.1.3.16]
  SIRT1 (114214155): NAD-dependent protein deacetylase sirtuin-1 isoform X1 [K11411; EC 2.3.1.286]
  PHKG1 (114214357): phosphorylase b kinase gamma catalytic chain, skeletal muscle/heart isoform [K00871; EC 2.7.11.19]
  PHKG2 (114214412): phosphorylase b kinase gamma catalytic chain, liver/testis isoform [K00871; EC 2.7.11.19]
  PPP4C (114214477): serine/threonine-protein phosphatase 4 catalytic subunit [K15423; EC 3.1.3.16]
  PDHB (114214674): pyruvate dehydrogenase E1 component subunit beta, mitochondrial [K00162; EC 1.2.4.1]
  CREB3L1 (114215177): cyclic AMP-responsive element-binding protein 3-like protein 1 [K09048]
  AKT3 (114215523): RAC-gamma serine/threonine-protein kinase isoform X1 [K04456; EC 2.7.11.1]
  114215902: L-lactate dehydrogenase A chain-like isoform X1 [K00016; EC 1.1.1.27]
  CREB1 (114215964): cyclic AMP-responsive element-binding protein 1 isoform X1 [K05870]
  GCGR (114216272): glucagon receptor [K04583]
  PLCB1 (114216386): 1-phosphatidylinositol 4,5-bisphosphate phosphodiesterase beta-1 [K05858; EC 3.1.4.11]
  PLCB4 (114216392): 1-phosphatidylinositol 4,5-bisphosphate phosphodiesterase beta-4 isoform X1 [K05858; EC 3.1.4.11]
  GCG (114216514): glucagon isoform X1 [K05259]
  ITPR2 (114216613): inositol 1,4,5-trisphosphate receptor type 2 [K04959]
  GYS2 (114216642): glycogen [starch] synthase, liver isoform X1 [K00693; EC 2.4.1.11]
  LDHB (114216646): L-lactate dehydrogenase B chain [K00016; EC 1.1.1.27]
  114217474: L-lactate dehydrogenase A chain-like [K00016; EC 1.1.1.27]
  PPP3CC (114217489): serine/threonine-protein phosphatase 2B catalytic subunit gamma isoform isoform X1 [K04348; EC 3.1.3.16]
  PFKP (114217731): ATP-dependent 6-phosphofructokinase, platelet type isoform X1 [K00850; EC 2.7.1.11]
  114217752: calmodulin-like [K02183]
  114217770: LOW QUALITY PROTEIN: calmodulin-like protein 3 [K02183]
  PCK2 (114217895): phosphoenolpyruvate carboxykinase [GTP], mitochondrial isoform X1 [K01596; EC 4.1.1.32]
  CREB3 (114218277): cyclic AMP-responsive element-binding protein 3 [K09048]
  PPARA (114218347): peroxisome proliferator-activated receptor alpha [K07294]
  CPT1B (114218406): carnitine O-palmitoyltransferase 1, muscle isoform isoform X1 [K19523; EC 2.3.1.21]
  ATF4 (114218458): cyclic AMP-dependent transcription factor ATF-4 [K04374]
  EP300 (114218518): histone acetyltransferase p300 [K04498; EC 2.3.1.48]
  114218775: calmodulin-like [K02183]
  PPP3R1 (114218910): calcineurin subunit B type 1 [K06268]
  PRKAB1 (114219011): 5'-AMP-activated protein kinase subunit beta-1 [K07199]
  ACACB (114219120): acetyl-CoA carboxylase 2 isoform X1 [K01946; EC 6.4.1.2, 6.3.4.14, 2.1.3.15]
  PDE3B (114219342): cGMP-inhibited 3',5'-cyclic phosphodiesterase B isoform X1 [K13296; EC 3.1.4.17]
  CREBBP (114219895): CREB-binding protein isoform X1 [K04498; EC 2.3.1.48]
  LDHAL6A (114219980): LOW QUALITY PROTEIN: L-lactate dehydrogenase A-like 6A [K00016; EC 1.1.1.27]
  114219984: L-lactate dehydrogenase A chain-like [K00016; EC 1.1.1.27]
  LDHC (114219994): L-lactate dehydrogenase C chain isoform X1 [K00016; EC 1.1.1.27]
  PDHA2 (114220134): pyruvate dehydrogenase E1 component subunit alpha, testis-specific form, mitochondrial isoform X1 [K00161; EC 1.2.4.1]
  CPT1A (114220165): carnitine O-palmitoyltransferase 1, liver isoform isoform X1 [K08765; EC 2.3.1.21]
  PLCB3 (114220426): 1-phosphatidylinositol 4,5-bisphosphate phosphodiesterase beta-3 [K05858; EC 3.1.4.11]
  PYGM (114220481): glycogen phosphorylase, muscle form [K00688; EC 2.4.1.1]
  114220974: L-lactate dehydrogenase B chain-like [K00016; EC 1.1.1.27]
  114221019: L-lactate dehydrogenase B chain-like [K00016; EC 1.1.1.27]
  CREB5 (114221152): cyclic AMP-responsive element-binding protein 5 isoform X1 [K09047]
  PLCB2 (114221305): 1-phosphatidylinositol 4,5-bisphosphate phosphodiesterase beta-2 [K05858; EC 3.1.4.11]
  114222152: L-lactate dehydrogenase A chain-like isoform X1 [K00016; EC 1.1.1.27]
  ITPR3 (114222155): inositol 1,4,5-trisphosphate receptor type 3 isoform X1 [K04960]
  CAMK2D (114222643): calcium/calmodulin-dependent protein kinase type II subunit delta isoform X1 [K04515; EC 2.7.11.17]
  G6PC2 (114222728): glucose-6-phosphatase 2 [K01084; EC 3.1.3.9]
  FBP1 (114223354): fructose-1,6-bisphosphatase 1 [K03841; EC 3.1.3.11]
  FBP2 (114223384): fructose-1,6-bisphosphatase isozyme 2 [K03841; EC 3.1.3.11]
  PDHA1 (114223582): pyruvate dehydrogenase E1 component subunit alpha, somatic form, mitochondrial [K00161; EC 1.2.4.1]
  PHKA2 (114223602): phosphorylase b kinase regulatory subunit alpha, liver isoform isoform X1 [K07190]
  ADCY2 (114223681): adenylate cyclase type 2 [K08042; EC 4.6.1.1]
  114223980: L-lactate dehydrogenase B chain-like [K00016; EC 1.1.1.27]
  PFKM (114224062): ATP-dependent 6-phosphofructokinase, muscle type [K00850; EC 2.7.1.11]
  ATF2 (114224124): cyclic AMP-dependent transcription factor ATF-2 isoform X1 [K04450]
  SLC2A1 (114224204): solute carrier family 2, facilitated glucose transporter member 1 [K07299]
  PYGB (114224509): glycogen phosphorylase, brain form isoform X1 [K00688; EC 2.4.1.1]
  PRKAG1 (114225812): 5'-AMP-activated protein kinase subunit gamma-1 isoform X1 [K07200]
  CREB3L3 (114226347): cyclic AMP-responsive element-binding protein 3-like protein 3 isoform X1 [K09048]
  PFKL (114226395): ATP-dependent 6-phosphofructokinase, liver type [K00850; EC 2.7.1.11]
  SIK1 (114226449): serine/threonine-protein kinase SIK1 isoform X1 [K19008; EC 2.7.11.1]

[Compounds on the reference map, across all species]
Pyruvate; Acetyl-CoA; 2-Oxoglutarate; D-Glucose; Oxaloacetate; Acyl-CoA; Succinate; Phosphoenolpyruvate; Calcium cation; Malonyl-CoA; D-Fructose 6-phosphate; D-Glucose 1-phosphate; Fumarate; (S)-Malate; Citrate; Glycogen; (S)-Lactate; 3-Phospho-D-glycerate; Isocitrate; D-Fructose 1,6-bisphosphate; 3',5'-Cyclic AMP; 2-Phospho-D-glycerate; beta-D-Fructose 2,6-bisphosphate; alpha-D-Glucose 6-phosphate; beta-D-Glucose 6-phosphate; D-myo-Inositol 1,4,5-trisphosphate

The pathway described above: Glucagon signaling pathway - Eumetopias jubatus (Steller sea lion)
KEGG pathway eju04922
Class: Organismal Systems > Endocrine system

Glucagon is conventionally regarded as a counterregulatory hormone for insulin and plays a critical anti-hypoglycemic role by maintaining glucose homeostasis in both animals and humans. To increase blood glucose, glucagon promotes hepatic glucose output by increasing glycogenolysis and gluconeogenesis and by decreasing glycogenesis and glycolysis in a concerted fashion via multiple mechanisms. Glucagon also stimulates hepatic mitochondrial beta-oxidation to supply energy for glucose production. Glucagon performs its main effect via activation of adenylate cyclase. The adenylate-cyclase-derived cAMP activates protein kinase A (PKA), which then phosphorylates downstream targets, such as cAMP response element binding protein (CREB) and the bifunctional enzyme 6-phosphofructo-2-kinase/ fructose-2,6-bisphosphatase (one of the isoforms being PFK/FBPase 1, encoded by PFKFB1).

[Related pathways]
  Glycolysis / Gluconeogenesis; Citrate cycle (TCA cycle); Fatty acid biosynthesis; Oxidative phosphorylation; Calcium signaling pathway; cAMP signaling pathway; FoxO signaling pathway; Insulin signaling pathway
